Clusters of the STRING functional association network
Organism: Solanum tuberosum
Each line gives the genes, then the name.

M0ZLS3_SOLTU, M0ZR30_SOLTU, M0ZUA3_SOLTU, M1A6J2_SOLTU, M1A936_SOLTU, M1AB30_SOLTU, M1AB31_SOLTU, M1ACQ2_SOLTU, M1AVT3_SOLTU, M1AZG7_SOLTU, M1B015_SOLTU, M1B5K3_SOLTU, M1B5U7_SOLTU, M1BAA1_SOLTU, M1BCI1_SOLTU, M1BEH8_SOLTU, M1BFY9_SOLTU, M1CAY4_SOLTU, M1CKN0_SOLTU, M1CQ21_SOLTU, M1CT93_SOLTU, M1CWM5_SOLTU, M1CZY1_SOLTU, M1DAT8_SOLTU, M1DLC8_SOLTU, M1E0J3_SOLTU, Q8H9B7_SOLTU -> Mixed, incl. Four repeated domains in the Fasciclin I family of proteins, present in many other contexts., and Arsenite methyltransferase-like
M0ZLS3_SOLTU, M1A6J2_SOLTU, M1A936_SOLTU, M1ACQ2_SOLTU, M1AZG7_SOLTU, M1B5K3_SOLTU, M1B5U7_SOLTU, M1BAA1_SOLTU, M1BCI1_SOLTU, M1CAY4_SOLTU, M1CKN0_SOLTU, M1CT93_SOLTU, M1CWM5_SOLTU, M1CZY1_SOLTU, M1DAT8_SOLTU, M1DLC8_SOLTU, M1E0J3_SOLTU -> Mixed, incl. Four repeated domains in the Fasciclin I family of proteins, present in many other contexts., and Oxygen binding
M0ZLS3_SOLTU, M1B5K3_SOLTU, M1BAA1_SOLTU, M1BCI1_SOLTU, M1CT93_SOLTU, M1E0J3_SOLTU -> Mixed, incl. Oxygen binding, and Copine, C-terminal
M1B5U7_SOLTU, M1CAY4_SOLTU, M1CKN0_SOLTU, M1DAT8_SOLTU, M1DLC8_SOLTU -> Four repeated domains in the Fasciclin I family of proteins, present in many other contexts., and Anchored component of membrane
M0ZR30_SOLTU, M0ZUA3_SOLTU, M1AB30_SOLTU, M1AB31_SOLTU, M1AVT3_SOLTU, M1B015_SOLTU, M1BEH8_SOLTU, M1BFY9_SOLTU, M1CQ21_SOLTU, Q8H9B7_SOLTU -> Mixed, incl. Arsenite methyltransferase-like, and Protein of unknown function DUF1365
M0ZR30_SOLTU, M1AB30_SOLTU, M1B015_SOLTU, M1BFY9_SOLTU, M1CQ21_SOLTU -> Protein of unknown function DUF1365, and Arsenite methyltransferase-like
M1ASQ5_SOLTU, M1BCN5_SOLTU, M1BXB3_SOLTU, M1C8R4_SOLTU, M1CJ03_SOLTU, M1CVK7_SOLTU, M1D3N9_SOLTU -> Viral genome replication, and Fasciclin-like arabinogalactan protein 15/16/17/18
M1A8Z3_SOLTU, M1AG91_SOLTU, M1AN36_SOLTU, M1BFF1_SOLTU, M1BFF2_SOLTU, M1BLE6_SOLTU, M1BLE8_SOLTU, M1BLZ2_SOLTU, M1BR55_SOLTU, M1CMA5_SOLTU, M1CW62_SOLTU, M1CYT8_SOLTU, M1D1J6_SOLTU, M1DAI3_SOLTU -> Mixed, incl. Disease resistance protein, RPW8-like, and Rx, N-terminal
M1AG91_SOLTU, M1AN36_SOLTU, M1BFF1_SOLTU, M1BFF2_SOLTU, M1BR55_SOLTU, M1CMA5_SOLTU, M1CYT8_SOLTU -> Mixed, incl. Disease resistance protein, RPW8-like, and Rx, N-terminal
M1BLE6_SOLTU, M1BLE8_SOLTU, M1BLZ2_SOLTU, M1D1J6_SOLTU, M1DAI3_SOLTU -> Rx, N-terminal, and NB-ARC domain
M1AR24_SOLTU, M1AR30_SOLTU, M1ARI8_SOLTU, M1ARU3_SOLTU, M1B7Q4_SOLTU -> Disease resistance protein, RPW8-like, and C-JID domain
M0ZJY1_SOLTU, M0ZNE0_SOLTU, M0ZQS6_SOLTU, M0ZR09_SOLTU, M0ZSQ5_SOLTU, M0ZV73_SOLTU, M1A1A6_SOLTU, M1A5Z0_SOLTU, M1AKZ2_SOLTU, M1APH0_SOLTU, M1ARS6_SOLTU, M1AVP4_SOLTU, M1AYC0_SOLTU, M1B034_SOLTU, M1B039_SOLTU, M1B040_SOLTU, M1B043_SOLTU, M1B3Y7_SOLTU, M1B7T6_SOLTU, M1BA17_SOLTU, M1BA43_SOLTU, M1BJT4_SOLTU, M1BND4_SOLTU, M1BND5_SOLTU, M1BS13_SOLTU, M1BUY4_SOLTU, M1BUY5_SOLTU, M1BUY8_SOLTU, M1BVN8_SOLTU, M1BXQ5_SOLTU, M1BZ76_SOLTU, M1C316_SOLTU, M1C3X4_SOLTU, M1C6V4_SOLTU, M1C8N7_SOLTU, M1CG83_SOLTU, M1CI75_SOLTU, M1CI76_SOLTU, M1CNT1_SOLTU, M1CV20_SOLTU, M1CV21_SOLTU, M1CVH0_SOLTU, M1D3I2_SOLTU, M1D405_SOLTU, M1DG49_SOLTU, M1DS44_SOLTU, M1DXQ0_SOLTU -> Mixed, incl. Toll - interleukin 1 - resistance, and Regulation of jasmonic acid mediated signaling pathway
M0ZJY1_SOLTU, M0ZNE0_SOLTU, M0ZQS6_SOLTU, M0ZR09_SOLTU, M0ZSQ5_SOLTU, M0ZV73_SOLTU, M1A1A6_SOLTU, M1A5Z0_SOLTU, M1AKZ2_SOLTU, M1APH0_SOLTU, M1AVP4_SOLTU, M1AYC0_SOLTU, M1B034_SOLTU, M1B039_SOLTU, M1B040_SOLTU, M1B043_SOLTU, M1B3Y7_SOLTU, M1B7T6_SOLTU, M1BA17_SOLTU, M1BA43_SOLTU, M1BJT4_SOLTU, M1BUY4_SOLTU, M1BUY5_SOLTU, M1BUY8_SOLTU, M1BVN8_SOLTU, M1BXQ5_SOLTU, M1BZ76_SOLTU, M1C316_SOLTU, M1C3X4_SOLTU, M1C6V4_SOLTU, M1C8N7_SOLTU, M1CG83_SOLTU, M1CI75_SOLTU, M1CI76_SOLTU, M1CNT1_SOLTU, M1CV20_SOLTU, M1CV21_SOLTU, M1CVH0_SOLTU, M1D3I2_SOLTU, M1D405_SOLTU, M1DG49_SOLTU -> Toll - interleukin 1 - resistance, and FIST, C-domain
M0ZJY1_SOLTU, M0ZNE0_SOLTU, M0ZQS6_SOLTU, M0ZR09_SOLTU, M0ZSQ5_SOLTU, M0ZV73_SOLTU, M1A5Z0_SOLTU, M1AKZ2_SOLTU, M1APH0_SOLTU, M1AVP4_SOLTU, M1AYC0_SOLTU, M1B034_SOLTU, M1B039_SOLTU, M1B040_SOLTU, M1B043_SOLTU, M1B3Y7_SOLTU, M1B7T6_SOLTU, M1BA17_SOLTU, M1BA43_SOLTU, M1BJT4_SOLTU, M1BUY4_SOLTU, M1BVN8_SOLTU, M1BXQ5_SOLTU, M1C316_SOLTU, M1C3X4_SOLTU, M1C6V4_SOLTU, M1C8N7_SOLTU, M1CG83_SOLTU, M1CI76_SOLTU, M1D3I2_SOLTU, M1DG49_SOLTU -> Toll - interleukin 1 - resistance, and FIST, C-domain
M0ZJY1_SOLTU, M0ZNE0_SOLTU, M0ZQS6_SOLTU, M0ZR09_SOLTU, M0ZSQ5_SOLTU, M1A5Z0_SOLTU, M1AVP4_SOLTU, M1AYC0_SOLTU, M1B034_SOLTU, M1B039_SOLTU, M1B040_SOLTU, M1B043_SOLTU, M1B3Y7_SOLTU, M1B7T6_SOLTU, M1BA17_SOLTU, M1BA43_SOLTU, M1BJT4_SOLTU, M1BUY4_SOLTU, M1C316_SOLTU, M1C3X4_SOLTU, M1C6V4_SOLTU, M1C8N7_SOLTU, M1CG83_SOLTU, M1CI76_SOLTU, M1D3I2_SOLTU, M1DG49_SOLTU -> Toll - interleukin 1 - resistance, and FIST, C-domain
M0ZQS6_SOLTU, M0ZR09_SOLTU, M1A5Z0_SOLTU, M1B034_SOLTU, M1B043_SOLTU, M1B3Y7_SOLTU, M1B7T6_SOLTU, M1BJT4_SOLTU, M1C316_SOLTU, M1C6V4_SOLTU, M1C8N7_SOLTU, M1D3I2_SOLTU, M1DG49_SOLTU -> FIST, C-domain, and Toll - interleukin 1 - resistance
M1A5Z0_SOLTU, M1B043_SOLTU, M1B7T6_SOLTU, M1C6V4_SOLTU, M1C8N7_SOLTU, M1D3I2_SOLTU, M1DG49_SOLTU -> Mixed, incl. FIST, C-domain, and TIR domain
M0ZJY1_SOLTU, M0ZNE0_SOLTU, M1AVP4_SOLTU, M1AYC0_SOLTU, M1B039_SOLTU, M1B040_SOLTU, M1BA17_SOLTU, M1BUY4_SOLTU, M1C3X4_SOLTU, M1CG83_SOLTU -> Toll - interleukin 1 - resistance, and Basic helix-loop-helix (bHLH) transcription factors ALC-like, plant
M1AVP4_SOLTU, M1AYC0_SOLTU, M1BA17_SOLTU, M1C3X4_SOLTU, M1CG83_SOLTU -> Basic helix-loop-helix (bHLH) transcription factors ALC-like, plant, and Toll - interleukin 1 - resistance
M1BUY5_SOLTU, M1BUY8_SOLTU, M1BZ76_SOLTU, M1CV20_SOLTU, M1CV21_SOLTU, M1CVH0_SOLTU -> Mixed, incl. Protein of unknown function DUF594, and AAA domain
M1ARS6_SOLTU, M1BND4_SOLTU, M1BND5_SOLTU, M1BS13_SOLTU, M1DS44_SOLTU, M1DXQ0_SOLTU -> Regulation of defense response to insect, and Transcription factor AIB/MYC-like
M0ZL56_SOLTU, M0ZZN2_SOLTU, M1BHS4_SOLTU, M1BUP6_SOLTU, M1C296_SOLTU, M1C299_SOLTU, M1CJP1_SOLTU, M1CTE6_SOLTU, M1CTK0_SOLTU, M1CTX6_SOLTU, M1D406_SOLTU -> Mixed, incl. GDSL esterase/lipase GLIP1-5/GLL25, and D-mannose binding lectin
M0ZL56_SOLTU, M1BHS4_SOLTU, M1BUP6_SOLTU, M1CTE6_SOLTU, M1CTK0_SOLTU -> Mixed, incl. D-mannose binding lectin, and GDSL esterase/lipase GLIP1-5/GLL25
M0ZTR1_SOLTU, M1A4W4_SOLTU, M1A9M9_SOLTU, M1AGG1_SOLTU, M1AIG5_SOLTU, M1B2A0_SOLTU, M1BQN6_SOLTU, M1C838_SOLTU, M1CTI5_SOLTU, M1D2Z0_SOLTU, M1D6I1_SOLTU, M1E0Q2_SOLTU -> Mixed, incl. Class I myosin tail homology domain, and LIM domain
M1A9M9_SOLTU, M1AGG1_SOLTU, M1B2A0_SOLTU, M1C838_SOLTU, M1D2Z0_SOLTU -> Polysaccharide biosynthesis, and C-JID domain
M0ZTR1_SOLTU, M1A4W4_SOLTU, M1AIG5_SOLTU, M1CTI5_SOLTU, M1D6I1_SOLTU -> Class I myosin tail homology domain, and LIM domain
M0ZJA6_SOLTU, M0ZKW6_SOLTU, M0ZNB3_SOLTU, M0ZUQ0_SOLTU, M1A0N2_SOLTU, M1A1H0_SOLTU, M1A244_SOLTU, M1A4D6_SOLTU, M1A9L2_SOLTU, M1AHT7_SOLTU, M1AMW2_SOLTU, M1AQL0_SOLTU, M1AVJ7_SOLTU, M1AVJ8_SOLTU, M1AVJ9_SOLTU, M1B3W6_SOLTU, M1BGB3_SOLTU, M1BGB6_SOLTU, M1BJ41_SOLTU, M1BQ93_SOLTU, M1BR12_SOLTU, M1BTA2_SOLTU, M1BTE9_SOLTU, M1BTF0_SOLTU, M1BTF2_SOLTU, M1BTF7_SOLTU, M1BTJ9_SOLTU, M1BWH2_SOLTU, M1BWP7_SOLTU, M1BWP8_SOLTU, M1C1G8_SOLTU, M1CD46_SOLTU, M1CDS9_SOLTU, M1CNL0_SOLTU, M1CPP3_SOLTU, M1CSP6_SOLTU, M1CUU5_SOLTU, M1CVE1_SOLTU, M1D3L0_SOLTU, M1D3L9_SOLTU, M1DTB2_SOLTU, M1DUS1_SOLTU, M1DWT9_SOLTU -> Mixed, incl. Protein of unknown function DUF674, and Polysome
M0ZJA6_SOLTU, M0ZKW6_SOLTU, M0ZNB3_SOLTU, M0ZUQ0_SOLTU, M1A1H0_SOLTU, M1A4D6_SOLTU, M1AMW2_SOLTU, M1B3W6_SOLTU, M1BGB3_SOLTU, M1BGB6_SOLTU, M1BJ41_SOLTU, M1BQ93_SOLTU, M1BR12_SOLTU, M1BTA2_SOLTU, M1BTE9_SOLTU, M1BTF0_SOLTU, M1BTF2_SOLTU, M1BTF7_SOLTU, M1BTJ9_SOLTU, M1BWH2_SOLTU, M1CD46_SOLTU, M1CDS9_SOLTU, M1CUU5_SOLTU, M1CVE1_SOLTU, M1DUS1_SOLTU, M1DWT9_SOLTU -> Mixed, incl. Protein of unknown function DUF674, and Plant La-related protein, RNA recognition motif
M0ZJA6_SOLTU, M0ZKW6_SOLTU, M0ZNB3_SOLTU, M0ZUQ0_SOLTU, M1AMW2_SOLTU, M1BGB6_SOLTU, M1BTF0_SOLTU, M1BTF7_SOLTU, M1CDS9_SOLTU, M1DUS1_SOLTU -> Mixed, incl. Protein of unknown function DUF674, and Maltose binding
M0ZKW6_SOLTU, M0ZNB3_SOLTU, M0ZUQ0_SOLTU, M1AMW2_SOLTU, M1BTF7_SOLTU -> Maltose binding, and Malectin-like domain
M1A1H0_SOLTU, M1A4D6_SOLTU, M1BGB3_SOLTU, M1BQ93_SOLTU, M1BWH2_SOLTU, M1CD46_SOLTU, M1CUU5_SOLTU, M1CVE1_SOLTU -> Mixed, incl. Plant La-related protein, RNA recognition motif, and Regulation of myeloid cell differentiation
M0ZGT5_SOLTU, M0ZMU2_SOLTU, M0ZSU7_SOLTU, M0ZX29_SOLTU, M0ZZY5_SOLTU, M1ABB0_SOLTU, M1ADF8_SOLTU, M1AHQ7_SOLTU, M1AI36_SOLTU, M1AID5_SOLTU, M1AIZ2_SOLTU, M1AN07_SOLTU, M1B451_SOLTU, M1B731_SOLTU, M1BCQ4_SOLTU, M1BN29_SOLTU, M1BRL6_SOLTU, M1BZM9_SOLTU, M1C1N2_SOLTU, M1C259_SOLTU, M1C3D2_SOLTU, M1C7S5_SOLTU, M1CEE9_SOLTU, M1CJU7_SOLTU, M1CJV7_SOLTU, M1CJW9_SOLTU, M1CPW3_SOLTU, M1CW52_SOLTU, M1CYM7_SOLTU, M1CZR5_SOLTU, M1D4N8_SOLTU, M1DAH4_SOLTU, M1DKN8_SOLTU, M1DTC2_SOLTU -> U2 snRNP, and U1 snRNA binding
M0ZGT5_SOLTU, M0ZMU2_SOLTU, M0ZSU7_SOLTU, M0ZX29_SOLTU, M0ZZY5_SOLTU, M1ABB0_SOLTU, M1ADF8_SOLTU, M1AI36_SOLTU, M1AID5_SOLTU, M1AN07_SOLTU, M1B451_SOLTU, M1B731_SOLTU, M1BCQ4_SOLTU, M1BN29_SOLTU, M1BRL6_SOLTU, M1BZM9_SOLTU, M1C1N2_SOLTU, M1C259_SOLTU, M1C3D2_SOLTU, M1C7S5_SOLTU, M1CEE9_SOLTU, M1CJV7_SOLTU, M1CJW9_SOLTU, M1CPW3_SOLTU, M1CYM7_SOLTU, M1CZR5_SOLTU, M1D4N8_SOLTU, M1DKN8_SOLTU, M1DTC2_SOLTU -> U2 snRNP, and U1 snRNA binding
M1A0N2_SOLTU, M1A244_SOLTU, M1A9L2_SOLTU, M1AHT7_SOLTU, M1AQL0_SOLTU, M1AVJ7_SOLTU, M1AVJ8_SOLTU, M1AVJ9_SOLTU, M1BWP7_SOLTU, M1BWP8_SOLTU, M1C1G8_SOLTU, M1CNL0_SOLTU, M1CPP3_SOLTU, M1CSP6_SOLTU, M1D3L0_SOLTU, M1D3L9_SOLTU, M1DTB2_SOLTU -> Mixed, incl. Plant invertase/pectin methylesterase inhibitor, and F-box protein At3g18720-like
M1A9L2_SOLTU, M1AVJ9_SOLTU, M1CPP3_SOLTU, M1CSP6_SOLTU, M1D3L0_SOLTU, M1DTB2_SOLTU -> Mixed, incl. Defense response by callose deposition, and Cell projection organization
M1A0N2_SOLTU, M1A244_SOLTU, M1AHT7_SOLTU, M1BWP7_SOLTU, M1BWP8_SOLTU, M1C1G8_SOLTU, M1CNL0_SOLTU, M1D3L9_SOLTU -> Mixed, incl. F-box protein At3g18720-like, and NADPH-hemoprotein reductase activity
M0ZGT5_SOLTU, M0ZSU7_SOLTU, M0ZX29_SOLTU, M0ZZY5_SOLTU, M1ABB0_SOLTU, M1ADF8_SOLTU, M1AID5_SOLTU, M1AN07_SOLTU, M1B731_SOLTU, M1BCQ4_SOLTU, M1BN29_SOLTU, M1BRL6_SOLTU, M1BZM9_SOLTU, M1C1N2_SOLTU, M1C259_SOLTU, M1C3D2_SOLTU, M1C7S5_SOLTU, M1CEE9_SOLTU, M1CJW9_SOLTU, M1CYM7_SOLTU, M1CZR5_SOLTU, M1D4N8_SOLTU, M1DKN8_SOLTU, M1DTC2_SOLTU -> U2 snRNP, and U1 snRNA binding
M0ZJP2_SOLTU, M0ZR63_SOLTU, M1A5V5_SOLTU, M1A6G6_SOLTU, M1A7D9_SOLTU, M1A7E2_SOLTU, M1AFP9_SOLTU, M1ASA9_SOLTU, M1AUH0_SOLTU, M1AVE3_SOLTU, M1B5D4_SOLTU, M1B7M3_SOLTU, M1BAU1_SOLTU, M1BAU2_SOLTU, M1BBS8_SOLTU, M1BDF3_SOLTU, M1BMI2_SOLTU, M1BUB6_SOLTU, M1CCV4_SOLTU, M1CEP7_SOLTU, M1CMV2_SOLTU, M1CNH1_SOLTU, M1CY12_SOLTU, M1D3T4_SOLTU, M1DBU5_SOLTU -> Mixed, incl. Transport of virus in host, cell to cell, and Dodecanoyl-[acyl-carrier-protein] hydrolase activity
M0ZJP2_SOLTU, M0ZR63_SOLTU, M1A5V5_SOLTU, M1A6G6_SOLTU, M1AFP9_SOLTU, M1AUH0_SOLTU, M1AVE3_SOLTU, M1B5D4_SOLTU, M1BAU1_SOLTU, M1BAU2_SOLTU, M1BDF3_SOLTU, M1BMI2_SOLTU, M1BUB6_SOLTU, M1CCV4_SOLTU, M1CEP7_SOLTU, M1CNH1_SOLTU, M1CY12_SOLTU -> Mixed, incl. Transport of virus in host, cell to cell, and Dodecanoyl-[acyl-carrier-protein] hydrolase activity
M1A6G6_SOLTU, M1AFP9_SOLTU, M1B5D4_SOLTU, M1BDF3_SOLTU, M1CCV4_SOLTU -> Transport of virus in host, cell to cell, and Gibberellin regulated protein
